Pathway: Butanoate metabolism - Schlesneria sp. DSM 10557
KEGG pathway schl00650
Organism: Schlesneria sp. DSM 10557 (Prokaryotes > Bacteria > Planctomycetota > Schlesneria)
Derived from the reference map by orthology, which does not show that the pathway is active here.
Only part of this genome's gene assignments is listed here.
Class: Metabolism > Carbohydrate metabolism

## Reactions
* Pyruvate => (S)-2-Acetolactate. (S)-2-Acetolactate + CO2 <=> 2 Pyruvate (R00226, EC 2.2.1.6). Catalysed by acetolactate synthase I/II/III large subunit: ilvB (QJS52_16300); acetolactate synthase I/III small subunit: ilvN (QJS52_02155).
* (S)-2-Acetolactate => (R)-Acetoin. (S)-2-Acetolactate <=> (R)-Acetoin + CO2 (R02948, EC 4.1.1.5). Catalysed by acetolactate decarboxylase: budA (QJS52_04385).
